# ABC transporters - Enterobacter intestinihominis
KEGG pathway eit02010
Organism: Enterobacter intestinihominis (Prokaryotes > Bacteria > Enterobacteria > Enterobacter)
Derived from the reference map by orthology, which does not show that the pathway is active here.
Only part of this genome's gene assignments is listed here.
Class: Environmental Information Processing > Membrane transport

## Interactions and regulation (reference wiring, genes placed by orthology)
* Key: -> activation, -| inhibition, => induced expression, =| repressed expression, --- binding, -+- dissociation, ..> indirect effect, -/- lost interaction, ... state change.
* Orthophosphate is linked to pstC (relation type not given)
* Nitrate/Nitrite/Cyanate is linked to ntrB (relation type not given)
* L-Glutamine is linked to the complex of glnP + glnH (relation type not given)
* Orthophosphoric monoester is linked to the complex of phnC + phnD (relation type not given)
* L-Histidine is linked to hisJ (relation type not given)
* Taurine is linked to tauB (relation type not given)
* Alkanesulfonate is linked to ssuB (relation type not given)
* L-Arginine is linked to the complex of artM + artJ (relation type not given)
* L-Glutamate/L-Aspartate is linked to the complex of gltJ + gltK (relation type not given)
* Spermidine/Putrescine is linked to the complex of potA + potB + potC + potD (relation type not given)
* Thiamine is linked to thiQ (relation type not given)
* L-Cystine is linked to the complex of tcyN + tcyJ (relation type not given)
* Lipoprotein is linked to lolC/lolE (relation type not given)
* Putrescine is linked to the complex of potI + potH (relation type not given)
* Lipopolysaccharide is linked to the complex of lptB + lptG (relation type not given)
* Betaine/Choline/L-Proline is linked to the complex of proW + proX (relation type not given)
* Urea is linked to the complex of urtE + urtD + urtC + urtB + urtA (relation type not given)
* Oligopeptide is linked to oppF (relation type not given)
* Dipeptide/Heme/5-Aminolevulinate is linked to dppB (relation type not given)
* Glutathione is linked to the complex of gsiA + gsiB (relation type not given)
* Phospholipid is linked to the complex of mlaF + mlaC + mlaD (relation type not given)
* Vitamin B12 is linked to btuD (relation type not given)
* Coelichelin/Fe-enterobactin is linked to fepC (relation type not given)
* Zinc cation is linked to the complex of znuC + znuB + znuA (relation type not given)
* Fe2+/Manganese is linked to sitB (relation type not given)
* L-Arabinose is linked to the complex of araH + araF (relation type not given)
* Methyl beta-D-galactoside is linked to mglC (relation type not given)
* D-Xylose is linked to xylF (relation type not given)
* D-Galactofuranose is linked to ytfQ (relation type not given)
* D-Rhamnose is linked to rhaS (relation type not given)
* AI-2 is linked to lsrD (relation type not given)
* sn-Glycerol 3-phosphate is linked to ugpB (relation type not given)

## Genes
* proW (ACN6BD_17060): glycine betaine/proline transport system permease protein [K02001]
* proX (ACN6BD_17065): glycine betaine/proline transport system substrate-binding protein [K02002]
* pstC (ACN6BD_22580): phosphate transport system permease protein [K02037]
* phnC (ACN6BD_01780): phosphonate transport system ATP-binding protein [K02041; EC 7.3.2.2]
* phnD (ACN6BD_01775): phosphonate transport system substrate-binding protein [K02044]
* thiQ (ACN6BD_03495): thiamine transport system ATP-binding protein [K02062; EC 7.6.2.15]
* mlaF (ACN6BD_19895): phospholipid/cholesterol/gamma-HCH transport system ATP-binding protein [K02065]
* mlaD (ACN6BD_19885): phospholipid/cholesterol/gamma-HCH transport system substrate-binding protein [K02067]
* tcyJ (ACN6BD_13615): L-cystine transport system substrate-binding protein [K02424]
* ugpB (ACN6BD_21025): sn-glycerol 3-phosphate transport system substrate-binding protein [K05813]
* btuD (ACN6BD_08860): vitamin B12 transport system ATP-binding protein [K06074; EC 7.6.2.8]
* lptB (ACN6BD_19925): lipopolysaccharide export system ATP-binding protein [K06861; EC 7.5.2.5]
* mlaC (ACN6BD_19880): phospholipid transport system substrate-binding protein [K07323]
* lolC (ACN6BD_08335): lipoprotein-releasing system permease protein [K09808]
* lolE (ACN6BD_08345): lipoprotein-releasing system permease protein [K09808]
* ftsE (ACN6BD_21080): cell division transport system ATP-binding protein [K09812]
* znuA (ACN6BD_13205): zinc transport system substrate-binding protein [K09815]
* znuB (ACN6BD_13215): zinc transport system permease protein [K09816]
* znuC (ACN6BD_13210): zinc transport system ATP-binding protein [K09817; EC 7.2.2.20]
* artJ (ACN6BD_07140): arginine transport system substrate-binding protein [K09996]
* artM (ACN6BD_07145): arginine transport system permease protein [K09998]
* gltK (ACN6BD_06120): glutamate/aspartate transport system permease protein [K10002]
* gltJ (ACN6BD_06125): glutamate/aspartate transport system permease protein [K10003]
* tcyN (ACN6BD_13600): L-cystine transport system ATP-binding protein [K10010; EC 7.4.2.1]
* hisJ (ACN6BD_15265): histidine transport system substrate-binding protein [K10014]
* glnH (ACN6BD_06810): glutamine transport system substrate-binding protein [K10036]
* glnP (ACN6BD_06805): glutamine transport system permease protein [K10037]
* araF (ACN6BD_13440): L-arabinose transport system substrate-binding protein [K10537]
* araH (ACN6BD_13430): L-arabinose transport system permease protein [K10538]
* mglC (ACN6BD_14555): methyl-galactoside transport system permease protein [K10541]
* xylF (ACN6BD_21670): D-xylose transport system substrate-binding protein [K10543]
* lsrD (ACN6BD_19390): AI-2 transport system permease protein [K10557]
* rhaS (ACN6BD_22170): rhamnose transport system substrate-binding protein [K10559]
* oppF (ACN6BD_12330): oligopeptide transport system ATP-binding protein [K10823]
* tauB (ACN6BD_04605): taurine transport system ATP-binding protein [K10831; EC 7.6.2.7]
* potD (ACN6BD_08360): spermidine/putrescine transport system substrate-binding protein [K11069]
* potC (ACN6BD_08365): spermidine/putrescine transport system permease protein [K11070]
* potB (ACN6BD_08370): spermidine/putrescine transport system permease protein [K11071]
* potA (ACN6BD_08375): spermidine/putrescine transport system ATP-binding protein [K11072; EC 7.6.2.11]
* potI (ACN6BD_07115): putrescine transport system permease protein [K11074]
* potH (ACN6BD_07110): putrescine transport system permease protein [K11075]
* sitB (ACN6BD_05710): manganese/iron transport system ATP-binding protein [K11607]
* lptG (ACN6BD_19970): lipopolysaccharide export system permease protein [K11720]
* urtA (ACN6BD_10845): urea transport system substrate-binding protein [K11959]
* urtB (ACN6BD_10850): urea transport system permease protein [K11960]
* urtC (ACN6BD_10855): urea transport system permease protein [K11961]
* urtD (ACN6BD_10860): urea transport system ATP-binding protein [K11962]
* urtE (ACN6BD_10865): urea transport system ATP-binding protein [K11963]
* dppB (ACN6BD_01140): dipeptide transport system permease protein [K12369]
* gsiB (ACN6BD_06955): glutathione transport system substrate-binding protein [K13889]
* gsiA (ACN6BD_06950): glutathione transport system ATP-binding protein [K13892]
* ssuB (ACN6BD_07575): sulfonate transport system ATP-binding protein [K15555; EC 7.6.2.14]
* ntrB (ACN6BD_12465): nitrate/nitrite transport system permease protein [K15577]
* cydC (ACN6BD_07360): ATP-binding cassette, subfamily C, bacterial CydC [K16012]
* cydD (ACN6BD_07365): ATP-binding cassette, subfamily C, bacterial CydD [K16013]
* sapA (ACN6BD_11990): cationic peptide transport system substrate-binding protein [K19226]
* sapC (ACN6BD_12000): cationic peptide transport system permease protein [K19228]
* fepC (ACN6BD_05750): iron-siderophore transport system ATP-binding protein [K23188; EC 7.2.2.17, 7.2.2.-]
* ytfQ (ACN6BD_02290): galactofuranose transport system substrate-binding protein [K23508]
